L-serine biosynthesis in Breznakiella homolactica

Class: Amino-acid biosynthesis. Proteins placed by automatic annotation (unreviewed entries).

Sub-pathway: L-serine from 3-phospho-D-glycerate
Step 2 of 3: phosphoserine transaminase (EC 2.6.1.52). Genes: serC (JFL75_06275, A0A7T8BBF6)
  O-phospho-L-serine + 2-oxoglutarate = 3-phosphooxypyruvate + L-glutamate [RHEA:14329]
  4-(phosphooxy)-L-threonine + 2-oxoglutarate = (R)-3-hydroxy-2-oxo-4-phosphooxybutanoate + L-glutamate [RHEA:16573]
